Pathway: Methane metabolism - Halomonas qinghailakensis
KEGG pathway hqn00680
Organism: Halomonas qinghailakensis (Prokaryotes > Bacteria > other Gammaproteobacteria > Halomonas)
The steps and any description are KEGG's general ones. This genome's genes are matched to them by orthology.
Only part of this genome's gene assignments is listed here.
Class: Metabolism > Energy metabolism

[Serine biosynthesis, glycerate-3P => serine (module M00020, complete in this genome)]
(1) 3-Phospho-D-glycerate => 3-Phosphonooxypyruvate. 3-Phospho-D-glycerate + NAD+ <=> 3-Phosphonooxypyruvate + NADH + H+ (R01513, EC 1.1.1.95). Catalysed by D-3-phosphoglycerate dehydrogenase / 2-oxoglutarate reductase: serA (M0220_09155).
(2) 3-Phosphonooxypyruvate => O-Phospho-L-serine. O-Phospho-L-serine + 2-Oxoglutarate <=> 3-Phosphonooxypyruvate + L-Glutamate (R04173, EC 2.6.1.52). Catalysed by phosphoserine aminotransferase: serC (M0220_15995).
(3) O-Phospho-L-serine => L-Serine. O-Phospho-L-serine + H2O <=> L-Serine + Orthophosphate (R00582, EC 3.1.3.3). Catalysed by phosphoserine phosphatase: serB (M0220_14335).

[Formaldehyde assimilation, ribulose monophosphate pathway (module M00345, partly present)]
(1) D-Ribulose 5-phosphate + Formaldehyde => D-arabino-Hex-3-ulose 6-phosphate. Reaction R05338.
(2) D-arabino-Hex-3-ulose 6-phosphate => D-Fructose 6-phosphate. Reaction R05339.
(3) D-Fructose 6-phosphate => D-Fructose 1,6-bisphosphate. ATP + D-Fructose 6-phosphate <=> ADP + D-Fructose 1,6-bisphosphate (R00756, EC 2.7.1.11). Catalysed by ATP-dependent phosphofructokinase / diphosphate-dependent phosphofructokinase: M0220_15870.
(4) D-Fructose 1,6-bisphosphate <=> D-Glyceraldehyde 3-phosphate. D-Fructose 1,6-bisphosphate <=> Glycerone phosphate + D-Glyceraldehyde 3-phosphate (R01068, EC 4.1.2.13). Catalysed by fructose-bisphosphate aldolase, class II: fba (M0220_07425).

[Further reactions]
2-Phospho-D-glycerate <=> Phosphoenolpyruvate. 2-Phospho-D-glycerate <=> Phosphoenolpyruvate + H2O (R00658, EC 4.2.1.11). Catalysed by enolase 1/2/3: eno (M0220_04140).
Phosphoenolpyruvate => Oxaloacetate. Orthophosphate + Oxaloacetate <=> H2O + Phosphoenolpyruvate + CO2 (R00345, EC 4.1.1.31). Catalysed by phosphoenolpyruvate carboxylase: ppc (M0220_15270).
Acetyl phosphate <=> Acetyl-CoA. Acetyl-CoA + Orthophosphate <=> CoA + Acetyl phosphate (R00230, EC 2.3.1.8). Catalysed by phosphate acetyltransferase: M0220_15745; phosphate acetyltransferase: pta (M0220_03270).
2-Phospho-D-glycerate <=> 3-Phospho-D-glycerate (R01518, EC 5.4.2.12). Catalysed by 2,3-bisphosphoglycerate-independent phosphoglycerate mutase: gpmI (M0220_07520).
Formate => CO2. Formate + NAD+ <=> H+ + CO2 + NADH (R00519, EC 1.17.1.9). Catalysed by formate dehydrogenase iron-sulfur subunit: fdh3B (M0220_08595); formate dehydrogenase beta subunit: M0220_01940.
S-Formylglutathione => Formate. S-Formylglutathione + H2O <=> Formate + Glutathione (R00527, EC 3.1.2.12). Catalysed by S-formylglutathione hydrolase: fghA (M0220_11740).

[Modules complete in this genome]
Serine biosynthesis, glycerate-3P => serine (M00020)
